L-arginine biosynthesis in Kangiella koreensis DSM 16069

Class: Amino-acid biosynthesis. Proteins placed by automatic annotation (unreviewed entries).

Sub-pathway: N(2)-acetyl-L-ornithine from L-glutamate
Step 2 of 4: acetylglutamate kinase (EC 2.7.2.8). Genes: Kkor_0546 (C7R8V3)
  N-acetyl-L-glutamate + ATP = N-acetyl-L-glutamyl 5-phosphate + ADP [RHEA:14629]
Step 3 of 4: N-acetyl-gamma-glutamyl-phosphate reductase (EC 1.2.1.38). Genes: argC (Kkor_0547, C7R8V4)
  N-acetyl-L-glutamate 5-semialdehyde + phosphate + NADP(+) = N-acetyl-L-glutamyl 5-phosphate + NADPH + H(+) [RHEA:21588]
Step 4 of 4: acetylornithine transaminase (EC 2.6.1.11). Genes: argD (Kkor_0788, C7RA89)
  N(2)-acetyl-L-ornithine + 2-oxoglutarate = N-acetyl-L-glutamate 5-semialdehyde + L-glutamate [RHEA:18049]

Sub-pathway: carbamoyl phosphate from bicarbonate
Step 1 of 1: carbamoyl-phosphate synthase (glutamine-hydrolyzing) (EC 6.3.5.5). Genes: carA (Kkor_2386, C7R905)
  hydrogencarbonate + L-glutamine + 2 ATP + H2O = carbamoyl phosphate + L-glutamate + 2 ADP + phosphate + 2 H(+) [RHEA:18633]
  L-glutamine + H2O = L-glutamate + NH4(+) [RHEA:15889]
Step 1 of 1: carbamoyl-phosphate synthase (glutamine-hydrolyzing) (EC 6.3.5.5); carbamoyl-phosphate synthase (ammonia) (EC 6.3.4.16). Genes: carB (Kkor_2385, C7R904)
  hydrogencarbonate + L-glutamine + 2 ATP + H2O = carbamoyl phosphate + L-glutamate + 2 ADP + phosphate + 2 H(+) [RHEA:18633]
  hydrogencarbonate + NH4(+) + 2 ATP = carbamoyl phosphate + 2 ADP + phosphate + 2 H(+) [RHEA:18029]

Sub-pathway: L-arginine from L-ornithine and carbamoyl phosphate
Step 3 of 3: argininosuccinate lyase (EC 4.3.2.1). Genes: Kkor_0548 (C7R8V5)
  2-(N(omega)-L-arginino)succinate = fumarate + L-arginine [RHEA:24020]

Not placed at a step:
Member: N-acetylornithine carbamoyltransferase (EC 2.1.3.9). Genes: argF' (Kkor_0543, C7R8V0)
  N(2)-acetyl-L-ornithine + carbamoyl phosphate = N(2)-acetyl-L-citrulline + phosphate + H(+) [RHEA:18609]
Member. Genes: argE' (Kkor_0545, C7R8V2)
  N(2)-acetyl-L-citrulline + H2O = L-citrulline + acetate [RHEA:61092]
Other members. Genes: Kkor_0544 (C7R8V1)
